Organism: Williamsoniiplasma luminosum. Proteins placed by automatic annotation (unreviewed entries).

Other members. Genes: efp (ELUMI_v1c06570, A0A2K8NUA3)

Pathway: polypeptide chain elongation (protein biosynthesis) in Williamsoniiplasma luminosum.
